Organism: Citrus clementina
Source: MapMan bin assignment (PLAZA 5.0)

Sliding clamp protein (1):
- LOC18034274 (proliferating cell nuclear antigen)

PCNA sliding clamp loader complex (5):
- LOC18034088 (replication factor C subunit 1)
- LOC18046270 (replication factor C subunit 3)
- LOC18047527 (replication factor C subunit 2)
- LOC18040255 (replication factor C subunit 3)
- LOC18041718 (replication factor C subunit 4)

MapMan bin: Cell cycle organisation > DNA replication > elongation > DNA-tracking platform
Identifier: 13.2.3.4
Parent bin: Cell cycle organisation > DNA replication > elongation
Child terms with annotated genes: Cell cycle organisation > DNA replication > elongation > DNA-tracking platform > sliding clamp protein (PCNA) (1); Cell cycle organisation > DNA replication > elongation > DNA-tracking platform > PCNA sliding clamp loader complex (5)
